Inorganic Ion Transport and Metabolism in Pseudoalteromonas prydzensis DSM 14232
Subsystem of EMBL GEMs Pseudoalteromonas prydzensis DSM 14232, a genome-scale metabolic model of Pseudoalteromonas prydzensis DSM 14232. It holds 36 reactions and 34 genes.
The model file names no subsystems; reactions are grouped by the subsystem or pathway that their identifiers have in BiGG, VMH, KEGG or MetaCyc, so a group may be only a fragment of its pathway.

reaction | equation | compartment | EC | gene rule | PMID
Arsenate reductase | Arsenate + 2 Reduced glutathione -> Arsenite + Oxidized glutathione + H2O | cytosol | 1.20.4.1 | WP_064667472.1 | -
Calcium / sodium antiporter (1:1) | Calcium [cytosol] + Sodium [periplasm] <-> Sodium [cytosol] + Calcium [periplasm] | several | - | WP_064665179.1 or WP_064667824.1 or WP_064668637.1 | -
Chloride transport out via proton antiport (2:1) (periplasm) | H+ [cytosol] + 2 Chloride [periplasm] -> 2 Chloride [cytosol] + H+ [periplasm] | several | - | WP_064665601.1 | -
Cuprous Oxidase (Cu+1) | 4 Cu+ + 4 H+ + O2 -> 4 Cu2+ + 2 H2O | periplasm | 1.16.3 | WP_024589686.1 | -
Copper transport in via permease (no H+) | Cu2+ [periplasm] -> Cu2+ [cytosol] | several | - | - | -
FMNH2-dependent monooxygenase (methanesulfonate) | Reduced FMN + Methanesulfonate + O2 -> Formaldehyde + FMN + H+ + H2O + Sulfite | cytosol | 1.14.14.5 | - | -
Fe-enterobactin transport via ABC system (periplasm) | ATP [cytosol] + H2O [cytosol] + Fe-enterobactin [periplasm] -> ADP [cytosol] + Fe-enterobactin [cytosol] + H+ [cytosol] + Phosphate [cytosol] | several | 3.6.3.34 | - | -
Fe-enterobactin reduction (Fe(III)-unloading) | 2 Fe-enterobactin + Reduced riboflavin -> 2 Enterochelin + 2 Fe2+ + 2 H+ + Riboflavin | cytosol | - | - | -
Glycosyl transferase | Enterochelin + UDPglucose -> H+ + UDP + Enterobactin monoglycosylated | cytosol | - | - | -
Glycosyl transferase | UDPglucose + Enterobactin monoglycosylated -> H+ + UDP + Salmochelin-S4 | cytosol | - | - | -
Iron (Fe+2) transport out via proton antiport (periplasm) | Fe2+ [cytosol] + H+ [periplasm] -> H+ [cytosol] + Fe2+ [periplasm] | several | - | WP_084448039.1 | -
Iron (II) transport via ABC system (periplasm) | ATP [cytosol] + H2O [cytosol] + Fe2+ [periplasm] -> ADP [cytosol] + Fe2+ [cytosol] + H+ [cytosol] + Phosphate [cytosol] | several | - | WP_064664829.1 or WP_064665076.1 | -
Iron (II) transport in via proton symport (periplasm) | Fe2+ [periplasm] + H+ [periplasm] -> Fe2+ [cytosol] + H+ [cytosol] | several | - | WP_064665991.1 | -
Ferroxidase | 4 Fe2+ + 4 H+ + O2 -> 4 Fe3+ + 2 H2O | periplasm | 1.16.3.1 | WP_024589686.1 | -
Iron (III) transport via ABC system (periplasm to cytoplasm) | ATP [cytosol] + H2O [cytosol] + Fe3+ [periplasm] -> ADP [cytosol] + Fe3+ [cytosol] + H+ [cytosol] + Phosphate [cytosol] | several | 3.6.3.30 | WP_064665550.1 and WP_064665551.1 and WP_064665552.1 | -
Enterochelin transport (secretion periplasm) | Enterochelin [periplasm] + H+ [periplasm] -> H+ [cytosol] + Enterochelin [extracellular space] | several | - | WP_064667198.1 | -
Magnesium (+2) transport in via diffusion | Magnesium [periplasm] -> Magnesium [cytosol] | several | - | WP_064665731.1 | -
Magnesium (Mg+2) ABC transporter (ubtake, periplasm) | ATP [cytosol] + H2O [cytosol] + Magnesium [periplasm] -> ADP [cytosol] + H+ [cytosol] + Magnesium [cytosol] + Phosphate [cytosol] | several | 3.6.3.2 | WP_064666900.1 or WP_064667814.1 | -
Manganese (Mn+2) transport out via proton antiport (periplasm) | Mn2+ [cytosol] + H+ [periplasm] -> H+ [cytosol] + Mn2+ [periplasm] | several | - | WP_010554767.1 or WP_064665135.1 or WP_064665156.1 or WP_084448039.1 | -
Molybdate transport via ABC system (periplasm) | ATP [cytosol] + H2O [cytosol] + Molybdate [periplasm] -> ADP [cytosol] + H+ [cytosol] + Molybdate [cytosol] + Phosphate [cytosol] | several | 3.6.3.29 | - | -
Sodium transport out via proton antiport (cytoplasm to periplasm) | Sodium [cytosol] + H+ [periplasm] -> H+ [cytosol] + Sodium [periplasm] | several | - | WP_064664958.1 or WP_064665808.1 or WP_064665982.1 or WP_064667397.1 or WP_064668191.1 | -
Ammonia reversible transport (periplasm) | Ammonium [periplasm] <-> Ammonium [cytosol] | several | - | none (spontaneous) | -
O2 transport via diffusion (periplasm) | O2 [periplasm] <-> O2 [cytosol] | several | - | none (spontaneous) | -
Phosphate transport via ABC system (uptake, periplasm) | ATP [cytosol] + H2O [cytosol] + Phosphate [periplasm] -> ADP [cytosol] + H+ [cytosol] + 2 Phosphate [cytosol] | several | 3.6.3.27 | WP_064665501.1 and WP_064668158.1 and WP_064668159.1 and WP_064668160.1 | -
Salmochelin S4 transport secretion periplasm | H+ [periplasm] + Salmochelin-S4 [periplasm] -> H+ [cytosol] + Salmochelin-S4 [extracellular space] | several | - | - | -
Sulfate transport in via proton symport (periplasm to cytoplasm) | H+ [periplasm] + Sulfate [periplasm] -> H+ [cytosol] + Sulfate [cytosol] | several | - | - | -
Cadmium (Cd+2) transport out via proton antiport (periplasm) | Cadmium [cytosol] + H+ [periplasm] -> H+ [cytosol] + Cadmium [periplasm] | several | - | WP_010554767.1 or WP_064665135.1 or WP_064665156.1 or WP_084448039.1 | -
Cadmium (+2) transport in via permease (no H+) | Cadmium [periplasm] -> Cadmium [cytosol] | several | - | - | -
Cobalt (Co+2) transport out via proton antiport (periplasm) | Co2+ [cytosol] + H+ [periplasm] -> H+ [cytosol] + Co2+ [periplasm] | several | - | WP_010554767.1 or WP_064665135.1 or WP_064665156.1 or WP_084448039.1 | -
Cobalt transport in via permease (no H+) | Co2+ [periplasm] -> Co2+ [cytosol] | several | - | WP_064665731.1 | -
Potassium transport in via proton symport (periplasm) | H+ [periplasm] + Potassium [periplasm] -> H+ [cytosol] + Potassium [cytosol] | several | - | WP_064668279.1 or (WP_064668112.1 and WP_064668279.1) or (WP_064668270.1 and WP_064668279.1) or (WP_064668112.1 and WP_064668270.1 and WP_064668279.1) | -
Potassium transport out via proton antiport (periplasm) | Potassium [cytosol] + H+ [periplasm] -> H+ [cytosol] + Potassium [periplasm] | several | - | WP_064665808.1 or WP_064665982.1 or WP_064666718.1 or WP_064667397.1 or WP_064667575.1 | -
Nickle (Ni+2) transport out via proton antiport (periplasm) | Nickel [cytosol] + H+ [periplasm] -> H+ [cytosol] + Nickel [periplasm] | several | - | WP_010554767.1 or WP_064665135.1 or WP_064665156.1 or WP_084448039.1 | -
Nickel (+2) transport in via permease (no H+) | Nickel [periplasm] -> Nickel [cytosol] | several | - | WP_064665731.1 | -
Zinc (Zn+2) transport out via proton antiport (periplasm) | Zinc [cytosol] + H+ [periplasm] -> H+ [cytosol] + Zinc [periplasm] | several | - | WP_010554767.1 or WP_064665135.1 or WP_064665156.1 or WP_084448039.1 | -
Zinc transport in via permease (no H+) | Zinc [periplasm] -> Zinc [cytosol] | several | - | - | -

Genes: WP_064667472.1, WP_064665179.1, WP_064667824.1, WP_064668637.1, WP_010554767.1, WP_064665135.1, WP_064665156.1, WP_084448039.1, WP_064665601.1, WP_064665731.1, WP_024589686.1, WP_064664829.1, WP_064665076.1, WP_064665991.1, WP_064665550.1, WP_064665551.1, WP_064665552.1, WP_064667198.1, WP_064668279.1, WP_064668112.1, WP_064668270.1, WP_064665808.1, WP_064665982.1, WP_064666718.1, WP_064667397.1, WP_064667575.1, WP_064666900.1, WP_064667814.1, WP_064664958.1, WP_064668191.1, WP_064665501.1, WP_064668158.1, WP_064668159.1, WP_064668160.1